Cell cycle organisation > cytokinesis > endoplasmic reticulum (ER) reorganisation
Brachypodium distachyon, MapMan bin assignment (PLAZA 5.0)

Identifier: 13.4.5
Parent bin: Cell cycle organisation > cytokinesis
Child terms with annotated genes: Cell cycle organisation > cytokinesis > endoplasmic reticulum (ER) reorganisation > ER-associated protein (Reticulon) (13); Cell cycle organisation > cytokinesis > endoplasmic reticulum (ER) reorganisation > ER tubulae formation factor (RHD3/RL) (3); Cell cycle organisation > cytokinesis > endoplasmic reticulum (ER) reorganisation > regulatory E3 ubiquitin protein ligase (LUNAPARK) (3); Cell cycle organisation > cytokinesis > endoplasmic reticulum (ER) reorganisation > ER body formation factor (NAIP) (4)

Cell cycle organisation > cytokinesis > endoplasmic reticulum (ER) reorganisation > ER-associated protein (Reticulon) (13):
- LOC100822232 (reticulon-like protein B9)
- LOC100823454 (reticulon-like protein B9)
- LOC100828528 (reticulon-like protein B8)
- LOC100829280 (reticulon-like protein B1)
- LOC100829293 (reticulon-like protein B1)
- LOC100833928 (reticulon-like protein B8)
- LOC100837161 (reticulon-like protein B4)
- LOC100837843 (reticulon-like protein B11)
- LOC100838442 (reticulon-like protein B16)
- LOC100842730 (reticulon-like protein B1)
- LOC100844372 (reticulon-like protein B1)
- LOC100844995 (reticulon-like protein B2)
- LOC100846402 (reticulon-like protein B1)

Cell cycle organisation > cytokinesis > endoplasmic reticulum (ER) reorganisation > ER tubulae formation factor (RHD3/RL) (3):
LOC100832066, LOC100824023, LOC100844574

Cell cycle organisation > cytokinesis > endoplasmic reticulum (ER) reorganisation > regulatory E3 ubiquitin protein ligase (LUNAPARK) (3):
LOC100843018, LOC100844908, LOC104583885

Cell cycle organisation > cytokinesis > endoplasmic reticulum (ER) reorganisation > ER body formation factor (NAIP) (4):
- LOC100842340 (uncharacterized protein At4g15545)
- LOC100841190 (uncharacterized protein At4g15545)
- LOC100835324 (uncharacterized protein At4g15545)
- LOC100827639 (uncharacterized protein At4g15545)
